EMBL GEMs Carnobacterium gallinarum DSM 4847 MT44: Transport, Inner Membrane
Organism: Carnobacterium gallinarum DSM 4847 MT44
56 reactions and 30 genes.
The model file names no subsystems; reactions are grouped by the subsystem or pathway that their identifiers have in BiGG, VMH, KEGG or MetaCyc, so a group may be only a fragment of its pathway.

1. 2-Acyl-sn-glycero-3-phosphatidate (n-C12:0) transporter via facilitated diffusion (periplasm)
   2-dodecanoyl-sn-glycerol 3-phosphate [periplasm] => 2-dodecanoyl-sn-glycerol 3-phosphate [cytosol]

2. 2-Acyl-sn-glycero-3-phosphatidate (n-C14:0) transporter via facilitated diffusion (periplasm)
   2-tetradecanoyl-sn-glycerol 3-phosphate [periplasm] => 2-tetradecanoyl-sn-glycerol 3-phosphate [cytosol]

3. 2-Acyl-sn-glycero-3-phosphatidate (n-C16:0) transporter via facilitated diffusion (periplasm)
   2-hexadecanoyl-sn-glycerol 3-phosphate [periplasm] => 2-hexadecanoyl-sn-glycerol 3-phosphate [cytosol]

4. 2-Acyl-sn-glycero-3-phosphatidate (n-C16:1) transporter via facilitated diffusion (periplasm)
   2-hexadec-9-enoyl-sn-glycerol 3-phosphate [periplasm] => 2-hexadec-9-enoyl-sn-glycerol 3-phosphate [cytosol]

5. 2-Acyl-sn-glycero-3-phosphatidate (n-C18:0) transporter via facilitated diffusion (periplasm)
   2-octadecanoyl-sn-glycerol 3-phosphate [periplasm] => 2-octadecanoyl-sn-glycerol 3-phosphate [cytosol]

6. 2-Acyl-sn-glycero-3-phosphatidate (n-C18:1) transporter via facilitated diffusion (periplasm)
   2-octadec-11-enoyl-sn-glycerol 3-phosphate [periplasm] => 2-octadec-11-enoyl-sn-glycerol 3-phosphate [cytosol]

7. 2-Acyl-sn-glycero-3-phosphoethanolamine (n-C12:0) transporter via facilitated diffusion (periplasm)
   2-Acyl-sn-glycero-3-phosphoethanolamine (n-C12:0) [periplasm] => 2-Acyl-sn-glycero-3-phosphoethanolamine (n-C12:0) [cytosol]

8. 2-Acyl-sn-glycero-3-phosphoethanolamine (n-C14:0) transporter via facilitated diffusion (periplasm)
   2-Acyl-sn-glycero-3-phosphoethanolamine (n-C14:0) [periplasm] => 2-Acyl-sn-glycero-3-phosphoethanolamine (n-C14:0) [cytosol]

9. 2-Acyl-sn-glycero-3-phosphoethanolamine (n-C14:1) transporter via facilitated diffusion (periplasm)
   2-Acyl-sn-glycero-3-phosphoethanolamine (n-C14:1) [periplasm] => 2-Acyl-sn-glycero-3-phosphoethanolamine (n-C14:1) [cytosol]

10. 2-Acyl-sn-glycero-3-phosphoethanolamine (n-C16:0) transporter via facilitated diffusion (periplasm)
   2-Acyl-sn-glycero-3-phosphoethanolamine (n-C16:0) [periplasm] => 2-Acyl-sn-glycero-3-phosphoethanolamine (n-C16:0) [cytosol]

11. 2-Acyl-sn-glycero-3-phosphoethanolamine (n-C18:0) transporter via facilitated diffusion (periplasm)
   2-Acyl-sn-glycero-3-phosphoethanolamine (n-C18:0) [periplasm] => 2-Acyl-sn-glycero-3-phosphoethanolamine (n-C18:0) [cytosol]

12. 2-Acyl-sn-glycero-3-phosphoethanolamine (n-C18:1) transporter via facilitated diffusion (periplasm)
   2-Acyl-sn-glycero-3-phosphoethanolamine (n-C18:1) [periplasm] => 2-Acyl-sn-glycero-3-phosphoethanolamine (n-C18:1) [cytosol]

13. 2-Acyl-sn-glycero-3-phosphoglycerol (n-C16:0) transporter via facilitated diffusion (periplasm)
   2-Acyl-sn-glycero-3-phosphoglycerol (n-C16:0) [periplasm] => 2-Acyl-sn-glycero-3-phosphoglycerol (n-C16:0) [cytosol]

14. 4 hydroxyphenylacetate transport in via proton symport periplasm
   H+ [periplasm] + 4-Hydroxyphenylacetate [periplasm] => H+ [cytosol] + 4-Hydroxyphenylacetate [cytosol]
   Genes: WP_034565194.1

15. N-acetylmuramate transport via PEP:Pyr PTS (periplasm)
   Phosphoenolpyruvate [cytosol] + N-Acetylmuramate [periplasm] => N-acetylmuramate 6-phosphate [cytosol] + Pyruvate [cytosol]

16. Allantoin transport in via proton symport (periplasm)
   Allantoin [periplasm] + H+ [periplasm] <=> Allantoin [cytosol] + H+ [cytosol]
   Genes: WP_034562217.1

17. Arginine/ornithine antiporter (periplasm)
   Ornithine [cytosol] + L-Arginine [periplasm] <=> L-Arginine [cytosol] + Ornithine [periplasm]
   Genes: WP_034562142.1

18. L-ascorbate transport via PEP:Pyr PTS (periplasm)
   Phosphoenolpyruvate [cytosol] + L-Ascorbate [periplasm] => L-ascorbate-6-phosphate [cytosol] + Pyruvate [cytosol]

19. L-aspartate transport in via proton symport (periplasm)
   L-Aspartate [periplasm] + H+ [periplasm] => L-Aspartate [cytosol] + H+ [cytosol]
   Genes: WP_034559127.1

20. Calcium transport via ABC system (periplasm), EC 3.6.3.8
   ATP [cytosol] + H2O [cytosol] + Calcium [periplasm] => ADP [cytosol] + Calcium [cytosol] + H+ [cytosol] + Phosphate [cytosol]
   Genes: WP_034559116.1

21. Cellobiose transport via PEPPyr PTS
   Phosphoenolpyruvate [cytosol] + Cellobiose [extracellular space] => Pyruvate [cytosol] + 6pgg c [cytosol]
   Genes: (WP_034558828.1 and WP_034558838.1 and WP_034563153.1) or (WP_034558828.1 and WP_034558838.1 and WP_034560149.1 and WP_034560151.1 and WP_034563153.1) or (WP_034558828.1 and WP_034558838.1 and WP_034560152.1 and WP_034561484.1 and WP_034562632.1)

22. D-carnitine outward transport (H+ antiport)
   D-Carnitine [periplasm] + H+ [periplasm] <=> D-Carnitine [cytosol] + H+ [cytosol]
   Genes: WP_034563130.1

23. L-carnitine outward transport (H+ antiport)
   L-Carnitine [periplasm] + H+ [periplasm] <=> L-Carnitine [cytosol] + H+ [cytosol]
   Genes: WP_034563130.1

24. L-cysteine export via ABC system (cytoplasm to periplasm), EC 3.6.3.21
   ATP [cytosol] + L-Cysteine [cytosol] + H2O [cytosol] => ADP [cytosol] + H+ [cytosol] + Phosphate [cytosol] + L-Cysteine [periplasm]
   Genes: WP_034563525.1 and WP_034563528.1

25. 4-aminobutyrate/glutamate antiport (periplasm)
   4-Aminobutanoate [cytosol] + L-Glutamate [periplasm] <=> L-Glutamate [cytosol] + 4-Aminobutanoate [periplasm]
   Genes: WP_034562079.1

26. L-glutamate transport via proton symport, reversible (periplasm)
   L-Glutamate [periplasm] + H+ [periplasm] <=> L-Glutamate [cytosol] + H+ [cytosol]
   Genes: WP_034559127.1

27. Guanine transport in via proton symport (periplasm)
   Guanine [periplasm] + H+ [periplasm] => Guanine [cytosol] + H+ [cytosol]
   Genes: WP_034561331.1

28. Guanine transport via diffusion (periplasm)
   Guanine [periplasm] <=> Guanine [cytosol]

29. H2O transport via diffusion (periplasm)
   H2O [periplasm] <=> H2O [cytosol]
   Genes: WP_034562091.1 (can also be spontaneous)

30. L-histidine transport via ABC system (periplasm), EC 3.6.3.21
   ATP [cytosol] + H2O [cytosol] + L-Histidine [periplasm] => ADP [cytosol] + H+ [cytosol] + L-Histidine [cytosol] + Phosphate [cytosol]

31. Hypoxanthine transport in via proton symport (periplasm)
   H+ [periplasm] + Hypoxanthine [periplasm] => H+ [cytosol] + Hypoxanthine [cytosol]
   Genes: WP_034561331.1

32. Hypoxanthine transport (periplasm)
   Hypoxanthine [periplasm] <=> Hypoxanthine [cytosol]

33. Na+/myo-inositol symporter (periplasm)
   Myo-Inositol [periplasm] + Sodium [periplasm] => Myo-Inositol [cytosol] + Sodium [cytosol]
   Genes: WP_084679957.1

34. Phosphatidate transport via ABC system (n-C12:0, periplasm)
   ATP [cytosol] + H2O [cytosol] + 1,2-didodecanoyl-sn-glycerol 3-phosphate [cytosol] => ADP [cytosol] + H+ [cytosol] + Phosphate [cytosol] + 1,2-didodecanoyl-sn-glycerol 3-phosphate [periplasm]
   Genes: WP_034559906.1 or WP_034560399.1

35. Phosphatidate transport via ABC system (n-C14:0, periplasm)
   ATP [cytosol] + H2O [cytosol] + 1,2-ditetradecanoyl-sn-glycerol 3-phosphate [cytosol] => ADP [cytosol] + H+ [cytosol] + Phosphate [cytosol] + 1,2-ditetradecanoyl-sn-glycerol 3-phosphate [periplasm]
   Genes: WP_034559906.1 or WP_034560399.1

36. Phosphatidate transport via ABC system (n-C16:0, periplasm)
   ATP [cytosol] + H2O [cytosol] + 1,2-dihexadecanoyl-sn-glycerol 3-phosphate [cytosol] => ADP [cytosol] + H+ [cytosol] + Phosphate [cytosol] + 1,2-dihexadecanoyl-sn-glycerol 3-phosphate [periplasm]
   Genes: WP_034559906.1 or WP_034560399.1

37. Phosphatidate transport via ABC system (n-C16:1, periplasm)
   ATP [cytosol] + H2O [cytosol] + 1,2-dihexadec-9-enoyl-sn-glycerol 3-phosphate [cytosol] => ADP [cytosol] + H+ [cytosol] + Phosphate [cytosol] + 1,2-dihexadec-9-enoyl-sn-glycerol 3-phosphate [periplasm]
   Genes: WP_034559906.1 or WP_034560399.1

38. Phosphatidate transport via ABC system (n-C18:0, periplasm)
   ATP [cytosol] + H2O [cytosol] + 1,2-dioctadecanoyl-sn-glycerol 3-phosphate [cytosol] => ADP [cytosol] + H+ [cytosol] + Phosphate [cytosol] + 1,2-dioctadecanoyl-sn-glycerol 3-phosphate [periplasm]
   Genes: WP_034559906.1 or WP_034560399.1

39. Phosphatidate transport via ABC system (n-C18:1, periplasm)
   ATP [cytosol] + H2O [cytosol] + 1,2-dioctadec-11-enoyl-sn-glycerol 3-phosphate [cytosol] => ADP [cytosol] + H+ [cytosol] + Phosphate [cytosol] + 1,2-dioctadec-11-enoyl-sn-glycerol 3-phosphate [periplasm]
   Genes: WP_034559906.1 or WP_034560399.1

40. Phenylacetic acid transport via sodium symport MSF
   Sodium [periplasm] + Phenylacetic acid [periplasm] <=> Sodium [cytosol] + Phenylacetic acid [cytosol]

41. Phosphatidylethanolamine transport via ABC system (n-C12:0, periplasm)
   ATP [cytosol] + H2O [cytosol] + Phosphatidylethanolamine (didodecanoyl, n-C12:0) [cytosol] => ADP [cytosol] + H+ [cytosol] + Phosphate [cytosol] + Phosphatidylethanolamine (didodecanoyl, n-C12:0) [periplasm]
   Genes: WP_034559906.1 or WP_034560399.1 or WP_034562980.1

42. Phosphatidylethanolamine transport via ABC system (n-C14:0, periplasm)
   ATP [cytosol] + H2O [cytosol] + Phosphatidylethanolamine (ditetradecanoyl, n-C14:0) [cytosol] => ADP [cytosol] + H+ [cytosol] + Phosphate [cytosol] + Phosphatidylethanolamine (ditetradecanoyl, n-C14:0) [periplasm]
   Genes: WP_034559906.1 or WP_034560399.1

43. Phosphatidylethanolamine transport via ABC system (n-C14:1, periplasm)
   ATP [cytosol] + H2O [cytosol] + Phosphatidylethanolamine (ditetradec-7-enoyl, n-C14:1) [cytosol] => ADP [cytosol] + H+ [cytosol] + Phosphate [cytosol] + Phosphatidylethanolamine (ditetradec-7-enoyl, n-C14:1) [periplasm]
   Genes: WP_034559906.1 or WP_034560399.1

44. Phosphatidylethanolamine transport via ABC system (n-C16:0, periplasm)
   ATP [cytosol] + H2O [cytosol] + Phosphatidylethanolamine (dihexadecanoyl, n-C16:0) [cytosol] => ADP [cytosol] + H+ [cytosol] + Phosphate [cytosol] + Phosphatidylethanolamine (dihexadecanoyl, n-C16:0) [periplasm]
   Genes: WP_034559906.1 or WP_034560399.1 or WP_034562980.1

45. Phosphatidylethanolamine transport via ABC system (n-C18:0, periplasm)
   ATP [cytosol] + H2O [cytosol] + Phosphatidylethanolamine (dioctadecanoyl, n-C18:0) [cytosol] => ADP [cytosol] + H+ [cytosol] + Phosphate [cytosol] + Phosphatidylethanolamine (dioctadecanoyl, n-C18:0) [periplasm]
   Genes: WP_034559906.1 or WP_034560399.1 or WP_034562980.1

46. Phosphatidylethanolamine transport via ABC system (n-C18:1, periplasm)
   ATP [cytosol] + H2O [cytosol] + Phosphatidylethanolamine (dioctadec-11-enoyl, n-C18:1) [cytosol] => ADP [cytosol] + H+ [cytosol] + Phosphate [cytosol] + Phosphatidylethanolamine (dioctadec-11-enoyl, n-C18:1) [periplasm]
   Genes: WP_034559906.1 or WP_034560399.1 or WP_034562980.1

47. Phosphatidylglycerol transport via ABC system (n-C16:0, periplasm)
   ATP [cytosol] + H2O [cytosol] + Phosphatidylglycerol (dihexadecanoyl, n-C16:0) [cytosol] => ADP [cytosol] + H+ [cytosol] + Phosphate [cytosol] + Phosphatidylglycerol (dihexadecanoyl, n-C16:0) [periplasm]
   Genes: WP_034559906.1 or WP_034560399.1

48. Protoheme transport via ABC system (periplasm), EC 3.6.3.41
   ATP [cytosol] + H2O [cytosol] + Protoheme [cytosol] => ADP [cytosol] + H+ [cytosol] + Phosphate [cytosol] + Protoheme [periplasm]

49. L-proline reversible transport via proton symport (periplasm)
   H+ [periplasm] + L-Proline [periplasm] <=> H+ [cytosol] + L-Proline [cytosol]
   Genes: WP_034563130.1

50. Putrescine transport via ABC system (periplasm), EC 3.6.3.31
   ATP [cytosol] + H2O [cytosol] + Putrescine [periplasm] => ADP [cytosol] + H+ [cytosol] + Phosphate [cytosol] + Putrescine [cytosol]
   Genes: WP_034560673.1

51. Salmochelin S4 transport via ABC system periplasm
   ATP [cytosol] + H2O [cytosol] + Salmochelin-S4 [cytosol] => ADP [cytosol] + H+ [cytosol] + Phosphate [cytosol] + Salmochelin-S4 [periplasm]
   Genes: WP_034561372.1 or WP_034564608.1

52. Salicin transport via PEPPyr  periplasm
   Phosphoenolpyruvate [cytosol] + Salicin [periplasm] => Pyruvate [cytosol] + Salicin 6-phosphate [cytosol]
   Genes: WP_034560152.1 and WP_034561351.1 and WP_034561477.1

53. D-arabinose transport via proton symport (periplasm)
   H+ [periplasm] + D Arabinose [periplasm] => H+ [cytosol] + D Arabinose [cytosol]

54. D-arabinose transport via proton antiport (periplasm)
   H+ [periplasm] + D Arabinose [cytosol] => H+ [cytosol] + D Arabinose [periplasm]
   Genes: WP_034563869.1

55. Glutathione export via ABC system (cytoplasm to periplasm)
   ATP [cytosol] + Reduced glutathione [cytosol] + H2O [cytosol] => ADP [cytosol] + H+ [cytosol] + Phosphate [cytosol] + Reduced glutathione [periplasm]
   Genes: WP_034564610.1 or (WP_034563525.1 and WP_034563528.1)

56. Reduced glutathione via ABC system (periplasm)
   ATP [cytosol] + H2O [cytosol] + Reduced glutathione [periplasm] => ADP [cytosol] + Reduced glutathione [cytosol] + H+ [cytosol] + Phosphate [cytosol]